7-cyano-7-deazaguanine biosynthesis in Nitrosospira briensis

Class: Purine metabolism. Proteins placed by automatic annotation (unreviewed entries).

Member: 6-carboxytetrahydropterin synthase (EC 4.1.2.50). Genes: SAMN05216386_2273 (A0A1I5DBU3)
  7,8-dihydroneopterin 3'-triphosphate + H2O = 6-carboxy-5,6,7,8-tetrahydropterin + triphosphate + acetaldehyde + 2 H(+) [RHEA:27966]
Member: 7-carboxy-7-deazaguanine synthase (EC 4.3.99.3). Genes: queE (SAMN05216386_2704, A0A1I5EN56)
  6-carboxy-5,6,7,8-tetrahydropterin + H(+) = 7-carboxy-7-carbaguanine + NH4(+) [RHEA:27974]
Member: 7-cyano-7-deazaguanine synthase (EC 6.3.4.20). Genes: queC (SAMN05216386_2705, A0A1I5ENB9)
  7-carboxy-7-carbaguanine + NH4(+) + 2 ATP = 7-cyano-7-carbaguanine + 2 AMP + 2 diphosphate + 2 H(+) [RHEA:27982]
